Glutathione metabolism in Anaerohalosphaera lusitana

Class: Sulfur metabolism. Proteins placed by automatic annotation (unreviewed entries).

Member: glutathione gamma-glutamate hydrolase (EC 3.4.19.13); gamma-glutamyltransferase (EC 2.3.2.2). Genes: ywrD (STSP2_00600, A0A1U9NHQ4)
  an S-substituted glutathione + H2O = an S-substituted L-cysteinylglycine + L-glutamate [RHEA:59468]
  glutathione + H2O = L-cysteinylglycine + L-glutamate [RHEA:28807]
  an N-terminal (5-L-glutamyl)-[peptide] + an alpha-amino acid = 5-L-glutamyl amino acid + an N-terminal L-alpha-aminoacyl-[peptide] [RHEA:23904]
